Organism: Ananas comosus
Source: MapMan bin assignment (PLAZA 5.0)

Genes assigned to this bin (4):
Aco014061, Aco015719, Aco024193, LOC109723391

MapMan bin: Phytohormone action > gibberellin > biosynthesis > gibberellin 20-oxidase
Identifier: 11.6.1.5
Parent bin: Phytohormone action > gibberellin > biosynthesis
